# Glycerophospholipid metabolism - Peredibacter starrii
KEGG pathway psti00564
Organism: Peredibacter starrii (Prokaryotes > Bacteria > Bdellovibrionota > Peredibacter)
Derived from the reference map by orthology, which does not show that the pathway is active here.
Class: Metabolism > Lipid metabolism

Phosphatidylethanolamine (PE) biosynthesis, PA => PS => PE (module M00093, complete in this genome)
Step 1: Phosphatidate => CDP-diacylglycerol. CTP + Phosphatidate <=> Diphosphate + CDP-diacylglycerol (R01799, EC 2.7.7.41). Catalysed by phosphatidate cytidylyltransferase: SOO65_02690, SOO65_09345.
Step 2: CDP-diacylglycerol => Phosphatidylserine. CDP-diacylglycerol + L-Serine <=> CMP + Phosphatidylserine (R01800, EC 2.7.8.8). Catalysed by CDP-diacylglycerol---serine O-phosphatidyltransferase: pssA (SOO65_02710).
Step 3: Phosphatidylserine => Phosphatidylethanolamine. Phosphatidylserine <=> Phosphatidylethanolamine + CO2 (R02055, EC 4.1.1.65). Catalysed by phosphatidylserine decarboxylase: SOO65_02705, SOO65_03340.

Further reactions
Phosphatidylcholine => 1-Acyl-sn-glycero-3-phosphocholine. Phosphatidylcholine + H2O <=> 1-Acyl-sn-glycero-3-phosphocholine + Fatty acid (R01315, EC 3.1.1.4). Catalysed by phospholipase A1/A2: SOO65_09110, SOO65_15435.
Phosphatidylcholine => 2-Acyl-sn-glycero-3-phosphocholine. Phosphatidylcholine + H2O <=> 2-Acyl-sn-glycero-3-phosphocholine + Fatty acid (R01316, EC 3.1.1.32). Catalysed by phospholipase A1/A2: SOO65_09110, SOO65_15435.
sn-Glycero-3-phosphocholine => sn-Glycerol 3-phosphate + Choline. sn-Glycero-3-phosphocholine + H2O <=> Choline + sn-Glycerol 3-phosphate (R01030, EC 3.1.4.46). Catalysed by glycerophosphoryl diester phosphodiesterase: SOO65_09710.
sn-Glycerol 3-phosphate <=> Glycerone phosphate. sn-Glycerol 3-phosphate + NAD+ <=> Glycerone phosphate + NADH + H+ (R00842, EC 1.1.1.94). Catalysed by glycerol-3-phosphate dehydrogenase (NAD(P)+): SOO65_16125.
1-Acyl-sn-glycerol 3-phosphate => Phosphatidate. Phosphatidate + CoA <=> 1-Acyl-sn-glycerol 3-phosphate + Acyl-CoA (R02241, EC 2.3.1.51). Catalysed by 1-acyl-sn-glycerol-3-phosphate acyltransferase: SOO65_06135, SOO65_15655.
sn-Glycerol 3-phosphate <=> Glycerone phosphate. sn-Glycerol 3-phosphate + NADP+ <=> Glycerone phosphate + NADPH + H+ (R00844, EC 1.1.1.94). Catalysed by glycerol-3-phosphate dehydrogenase (NAD(P)+): SOO65_16125.
sn-Glycerol 3-phosphate <=> Glycerone phosphate. sn-Glycerol 3-phosphate + FAD <=> Glycerone phosphate + FADH2 (R00848, EC 1.1.5.3). Catalysed by glycerol-3-phosphate dehydrogenase: SOO65_10710.
Phosphatidylserine => 2-Acyl-sn-glycero-3-phosphoserine. Phosphatidylserine + H2O <=> 2-Acyl-sn-glycero-3-phosphoserine + Fatty acid (R04034, EC 3.1.1.32). Catalysed by phospholipase A1/A2: SOO65_09110, SOO65_15435.
Phosphatidylethanolamine => 1-Acyl-sn-glycero-3-phosphoethanolamine. Phosphatidylethanolamine + H2O <=> 1-Acyl-sn-glycero-3-phosphoethanolamine + Fatty acid (R02053, EC 3.1.1.4). Catalysed by phospholipase A1/A2: SOO65_09110, SOO65_15435.
sn-Glycero-3-phosphoethanolamine => Ethanolamine + sn-Glycerol 3-phosphate. sn-Glycero-3-phosphoethanolamine + H2O <=> Ethanolamine + sn-Glycerol 3-phosphate (R01470, EC 3.1.4.46). Catalysed by glycerophosphoryl diester phosphodiesterase: SOO65_09710.
Phosphatidylethanolamine => 2-Acyl-sn-glycero-3-phosphoethanolamine. Phosphatidylethanolamine + H2O <=> 2-Acyl-sn-glycero-3-phosphoethanolamine + Fatty acid (R02054, EC 3.1.1.32). Catalysed by phospholipase A1/A2: SOO65_09110, SOO65_15435.
CDP-diacylglycerol => Phosphatidylglycerophosphate. CDP-diacylglycerol + sn-Glycerol 3-phosphate <=> CMP + Phosphatidylglycerophosphate (R01801, EC 2.7.8.5). Catalysed by CDP-diacylglycerol---glycerol-3-phosphate 3-phosphatidyltransferase: pgsA (SOO65_14545).
Phosphatidylglycerophosphate => Phosphatidylglycerol. Phosphatidylglycerophosphate + H2O <=> Phosphatidylglycerol + Orthophosphate (R02029, EC 3.1.3.27). Catalysed by phosphatidylglycerophosphatase A: SOO65_02300.
Phosphatidylglycerol => Cardiolipin. 2 Phosphatidylglycerol <=> Cardiolipin + Glycerol (R07390, EC 2.7.8.-). Catalysed by cardiolipin synthase A/B: SOO65_04905, SOO65_09165, cls (SOO65_14380).
Phosphatidylglycerol => Cardiolipin. Phosphatidylglycerol + Phosphatidylethanolamine <=> Cardiolipin + Ethanolamine (R11062, EC 2.7.8.-). Catalysed by cardiolipin synthase C: SOO65_04500, SOO65_08830, SOO65_12475.

Other genes on the map
SOO65_11680: alpha/beta fold hydrolase [K01048; EC 3.1.1.5]

Modules complete in this genome
Phosphatidylethanolamine (PE) biosynthesis, PA => PS => PE (M00093)
